dTMP de novo biosynthesis (mitochondrial) in Pleurocladia lacustris
Subsystem of phaeogem Pleurocladia lacustris, a genome-scale metabolic model of Pleurocladia lacustris. It holds 3 reactions and 8 genes.

reaction | equation | compartment | EC | gene rule | PMID
5,6,7,8-Tetrahydrofolate:NADP+ oxidoreductase | a 7,8-dihydrofolate + NADPH + H+ => a tetrahydrofolate + NADP+ | cytosol | - | (P_lacustris_contig27_8026_1) or (P_lacustris_contig958_15936_1) or (P_lacustris_contig1680_4315_1) | -
5,10-Methylenetetrahydrofolate:glycine hydroxymethyltransferase | L-serine + a tetrahydrofolate <=> a 5,10-methylenetetrahydrofolate + H2O + glycine | cytosol | - | (P_lacustris_contig472_10975_1) or (P_lacustris_contig328_8966_1) or (P_lacustris_contig827_14811_1) or (P_lacustris_contig472_10975_1 and P_lacustris_contig827_14811_1) | -
5,10-Methylenetetrahydrofolate:dUMP C-methyltransferase | a 5,10-methylenetetrahydrofolate + dUMP => dTMP + a 7,8-dihydrofolate | cytosol | - | (P_lacustris_contig1680_4315_1) or (P_lacustris_contig27_8026_1) or (P_lacustris_contig180_4880_1) or (P_lacustris_contig516_11535_1) | -

Genes: P_lacustris_contig27_8026_1, P_lacustris_contig958_15936_1, P_lacustris_contig1680_4315_1, P_lacustris_contig472_10975_1, P_lacustris_contig328_8966_1, P_lacustris_contig827_14811_1, P_lacustris_contig180_4880_1, P_lacustris_contig516_11535_1